One subsystem of EMBL GEMs Vitreoscilla filiformis ATCC 15551, a genome-scale metabolic model of Vitreoscilla filiformis ATCC 15551: 5 reactions and 5 genes.
The model file names no subsystems; reactions are grouped by the subsystem or pathway that their identifiers have in BiGG, VMH, KEGG or MetaCyc, so a group may be only a fragment of its pathway.

reaction | equation | compartment | EC | gene rule | PMID
3-hydroxyacyl-CoA dehydratase (3-hydroxyisobutyryl-CoA) (mitochondria) | H2O + 2-Methylprop-2-enoyl-CoA → (S)-3-Hydroxyisobutyryl-CoA | cytosol | 4.2.1.17 | - | -
2 Methylprop 2 enoyl CoA  2 Methylbut 2 enoyl CoA | H2O + Trans-2-Methylbut-2-enoyl-CoA ⇌ (S)-3-Hydroxy-2-methylbutyryl-CoA | cytosol | 4.2.1.17 | WP_089415539.1 or WP_089417774.1 | -
3 hydroxyacyl CoA dehydrogenase  2 Methylacetoacetyl CoA | Nicotinamide adenine dinucleotide + (S)-3-Hydroxy-2-methylbutyryl-CoA ⇌ H+ + Nicotinamide adenine dinucleotide - reduced + 2-Methyl-3-acetoacetyl-CoA | cytosol | 1.1.1.35 | WP_089417529.1 | -
2-Methylacetyl-CoA thiolase | Coenzyme A + 2-Methyl-3-acetoacetyl-CoA → Acetyl-CoA + Propanoyl-CoA | cytosol | 2.3.1.9 | WP_089416859.1 or WP_089417528.1 | -
2-oxoisovalerate dehydrogenase (acylating; 3-methyl-2-oxopentanoate) | (S)-3-Methyl-2-oxopentanoate + Coenzyme A + Nicotinamide adenine dinucleotide → CO2 + Nicotinamide adenine dinucleotide - reduced + 2-Methylbutanoyl-CoA | cytosol | 1.2.1.25 | - | -

Genes: WP_089415539.1, WP_089417774.1, WP_089417529.1, WP_089416859.1, WP_089417528.1

Subsystem: Valine, leucine and isoleucine degradation